Organism: Selaginella moellendorffii
Source: MapMan bin assignment (PLAZA 5.0)

Genes assigned to this bin (2):
- SMO143G0293
- SMO276G0042

MapMan bin: RNA biosynthesis > RNA polymerase III-dependent transcription > TFIIIe transcription factor complex > component RPC82
Identifier: 15.4.5.1
Parent bin: RNA biosynthesis > RNA polymerase III-dependent transcription > TFIIIe transcription factor complex
